GMP biosynthesis in Halorubrum vacuolatum

Class: Purine metabolism. Proteins placed by automatic annotation (unreviewed entries).

Sub-pathway: GMP from XMP (L-Gln route)
Step 1 of 1: GMP synthase (glutamine-hydrolyzing) (EC 6.3.5.2). Genes: guaAB (SAMN06264855_10775, A0A238WF64), guaAA (SAMN06264855_107151, A0A238WHK6)
  XMP + L-glutamine + ATP + H2O = GMP + L-glutamate + AMP + diphosphate + 2 H(+) [RHEA:11680]
